Organism: Terriglobus albidus. Proteins placed by automatic annotation (unreviewed entries).

Member: D-alanine--D-alanine ligase (EC 6.3.2.4). Genes: ddl (FTW19_04580, A0A5B9EA94)
  2 D-alanine + ATP = D-alanyl-D-alanine + ADP + phosphate + H(+) [RHEA:11224]
Member: UDP-N-acetylmuramate dehydrogenase (EC 1.3.1.98). Genes: murB (FTW19_16505, A0A5B9EHB4)
  UDP-N-acetyl-alpha-D-muramate + NADP(+) = UDP-N-acetyl-3-O-(1-carboxyvinyl)-alpha-D-glucosamine + NADPH + H(+) [RHEA:12248]
Member: glutamate racemase (EC 5.1.1.3). Genes: murI (FTW19_06270, A0A5B9EC92)
  L-glutamate = D-glutamate [RHEA:12813]
Member: UDP-N-acetylmuramoyl-L-alanine--D-glutamate ligase (EC 6.3.2.9). Genes: murD (FTW19_08885, A0A5B9EGB4)
  UDP-N-acetyl-alpha-D-muramoyl-L-alanine + D-glutamate + ATP = UDP-N-acetyl-alpha-D-muramoyl-L-alanyl-D-glutamate + ADP + phosphate + H(+) [RHEA:16429]
Member: UDP-N-acetylglucosamine 1-carboxyvinyltransferase (EC 2.5.1.7). Genes: murA (FTW19_16015, A0A5B9EG97)
  phosphoenolpyruvate + UDP-N-acetyl-alpha-D-glucosamine = UDP-N-acetyl-3-O-(1-carboxyvinyl)-alpha-D-glucosamine + phosphate [RHEA:18681]
Member: UDP-N-acetylmuramate--L-alanine ligase (EC 6.3.2.8). Genes: murC (FTW19_19450, A0A5B9ED21)
  UDP-N-acetyl-alpha-D-muramate + L-alanine + ATP = UDP-N-acetyl-alpha-D-muramoyl-L-alanine + ADP + phosphate + H(+) [RHEA:23372]
Member: UDP-N-acetylmuramoyl-L-alanyl-D-glutamate--2,6-diaminopimelate ligase (EC 6.3.2.13). Genes: murE (FTW19_08870, A0A5B9E761)
  UDP-N-acetyl-alpha-D-muramoyl-L-alanyl-D-glutamate + meso-2,6-diaminopimelate + ATP = UDP-N-acetyl-alpha-D-muramoyl-L-alanyl-gamma-D-glutamyl-meso-2,6-diaminopimelate + ADP + phosphate + H(+) [RHEA:23676]
Member: peptidoglycan glycosyltransferase (EC 2.4.99.28). Genes: rodA (FTW19_07225, A0A5B9E6D7), mtgA (FTW19_01145, A0A5B9EJ74)
  [GlcNAc-(1->4)-Mur2Ac(oyl-L-Ala-gamma-D-Glu-L-Lys-D-Ala-D-Ala)](n)-di-trans,octa-cis-undecaprenyl diphosphate + beta-D-GlcNAc-(1->4)-Mur2Ac(oyl-L-Ala-gamma-D-Glu-L-Lys-D-Ala-D-Ala)-di-trans,octa-cis-undecaprenyl diphosphate = [GlcNAc-(1->4)-Mur2Ac(oyl-L-Ala-gamma-D-Glu-L-Lys-D-Ala-D-Ala)](n+1)-di-trans,octa-cis-undecaprenyl diphosphate + di-trans,octa-cis-undecaprenyl diphosphate + H(+) [RHEA:23708]
Member: UDP-N-acetylmuramoyl-tripeptide--D-alanyl-D-alanine ligase (EC 6.3.2.10). Genes: murF (FTW19_08875, A0A5B9E900)
  D-alanyl-D-alanine + UDP-N-acetyl-alpha-D-muramoyl-L-alanyl-gamma-D-glutamyl-meso-2,6-diaminopimelate + ATP = UDP-N-acetyl-alpha-D-muramoyl-L-alanyl-gamma-D-glutamyl-meso-2,6-diaminopimeloyl-D-alanyl-D-alanine + ADP + phosphate + H(+) [RHEA:28374]
Member: phospho-N-acetylmuramoyl-pentapeptide-transferase (EC 2.7.8.13). Genes: mraY (FTW19_08880, A0A5B9EAD6)
  UDP-N-acetyl-alpha-D-muramoyl-L-alanyl-gamma-D-glutamyl-meso-2,6-diaminopimeloyl-D-alanyl-D-alanine + di-trans,octa-cis-undecaprenyl phosphate = di-trans,octa-cis-undecaprenyl diphospho-N-acetyl-alpha-D-muramoyl-L-alanyl-D-glutamyl-meso-2,6-diaminopimeloyl-D-alanyl-D-alanine + UMP [RHEA:28386]
Member: undecaprenyldiphospho-muramoylpentapeptide beta-N-acetylglucosaminyltransferase (EC 2.4.1.227). Genes: murG (FTW19_08895, A0A5B9ECP2)
  di-trans,octa-cis-undecaprenyl diphospho-N-acetyl-alpha-D-muramoyl-L-alanyl-D-glutamyl-meso-2,6-diaminopimeloyl-D-alanyl-D-alanine + UDP-N-acetyl-alpha-D-glucosamine = di-trans,octa-cis-undecaprenyl diphospho-[N-acetyl-alpha-D-glucosaminyl-(1->4)]-N-acetyl-alpha-D-muramoyl-L-alanyl-D-glutamyl-meso-2,6-diaminopimeloyl-D-alanyl-D-alanine + UDP + H(+) [RHEA:31227]
Other members. Genes: FTW19_21125 (A0A5B9EHF8), FTW19_20675 (A0A5B9EIF6), murJ (FTW19_23810, A0A5B9EKZ2)

Pathway: peptidoglycan biosynthesis (cell wall biogenesis) in Terriglobus albidus.
